# Porphyrin metabolism - Tepidanaerobacter acetatoxydans Re1
KEGG pathway tep00860
Organism: Tepidanaerobacter acetatoxydans Re1 (Prokaryotes > Bacteria > Clostridia > Tepidanaerobacter)
Genes are placed on KEGG's reference pathway by orthology. The organism may not use every step.
Class: Metabolism > Metabolism of cofactors and vitamins

Porphyrins are a group of chemical compounds with the backbone ring structure consisting of four linked pyrrole units. Metal complexes of porphyrins, as well as those of corrinoids with the one-carbon shorter ring structure, play important biological roles. They include iron-containing heme, magnesium-containing chlorophyll, nickel-containing coenzyme F430 and cobalt-containing cobamide (such as vitamin B12 coenzyme) as shown in this map.

## Cobalamin biosynthesis, cobyrinate a,c-diamide => cobalamin (module M00122, complete in this genome)
(1) Cob(II)yrinate a,c diamide => Adenosyl cobyrinate a,c diamide. 2 ATP + 2 Cob(II)yrinate a,c diamide + [Reduced NADPH---hemoprotein reductase] <=> 2 Triphosphate + 2 Adenosyl cobyrinate a,c diamide + [Oxidized NADPH---hemoprotein reductase] (R12184, EC 2.5.1.17). Catalysed by cob(I)alamin adenosyltransferase: TepRe1_1208, TepRe1_1680.
(2) Adenosyl cobyrinate a,c diamide => Adenosyl cobyrinate hexaamide. Adenosyl cobyrinate a,c diamide + 4 L-Glutamine + 4 ATP + 4 H2O <=> Adenosyl cobyrinate hexaamide + 4 L-Glutamate + 4 Orthophosphate + 4 ADP (R05225, EC 6.3.5.10). Catalysed by adenosylcobyric acid synthase: TepRe1_1504.
(3) Adenosyl cobyrinate hexaamide => Adenosyl cobinamide. ATP + Adenosyl cobyrinate hexaamide + (R)-1-Aminopropan-2-ol <=> ADP + Orthophosphate + Adenosyl cobinamide (R07302, EC 6.3.1.10). Catalysed by adenosylcobinamide-phosphate synthase: TepRe1_1004.
(4) Adenosyl cobinamide => Adenosyl cobinamide phosphate. Adenosyl cobinamide + ATP <=> Adenosyl cobinamide phosphate + ADP (R05221, EC 2.7.1.156). Catalysed by adenosylcobinamide kinase / adenosylcobinamide-phosphate guanylyltransferase: TepRe1_1001. Alternatively: Adenosyl cobinamide + GTP <=> Adenosyl cobinamide phosphate + GDP (R06558, EC 2.7.1.156). Catalysed by adenosylcobinamide kinase / adenosylcobinamide-phosphate guanylyltransferase: TepRe1_1001.
* Alternative to steps 3-4: Adenosyl cobyrinate hexaamide => Adenosyl cobinamide phosphate. Adenosyl cobyrinate hexaamide + D-1-Aminopropan-2-ol O-phosphate + ATP <=> Adenosyl cobinamide phosphate + ADP + Orthophosphate (R06529, EC 6.3.1.10). Catalysed by adenosylcobinamide-phosphate synthase: TepRe1_1004.
(5) Adenosyl cobinamide phosphate => Adenosine-GDP-cobinamide. Adenosyl cobinamide phosphate + GTP <=> Adenosine-GDP-cobinamide + Diphosphate (R05222, EC 2.7.7.62). Catalysed by adenosylcobinamide kinase / adenosylcobinamide-phosphate guanylyltransferase: TepRe1_1001.
(6) New starting compound: Dimethylbenzimidazole => N1-(5-Phospho-alpha-D-ribosyl)-5,6-dimethylbenzimidazole. Nicotinate D-ribonucleotide + Dimethylbenzimidazole <=> Nicotinate + N1-(5-Phospho-alpha-D-ribosyl)-5,6-dimethylbenzimidazole + H+ (R04148, EC 2.4.2.21). Catalysed by nicotinate-nucleotide--dimethylbenzimidazole phosphoribosyltransferase: TepRe1_1084.
(7) N1-(5-Phospho-alpha-D-ribosyl)-5,6-dimethylbenzimidazole => alpha-Ribazole. N1-(5-Phospho-alpha-D-ribosyl)-5,6-dimethylbenzimidazole + H2O <=> alpha-Ribazole + Orthophosphate (R04594, EC 3.1.3.73). Catalysed by alpha-ribazole phosphatase: TepRe1_1006.
(8) Adenosine-GDP-cobinamide + alpha-Ribazole => Cobamide coenzyme. Cobamide coenzyme + GMP <=> Adenosine-GDP-cobinamide + alpha-Ribazole (R05223, EC 2.7.8.26). Catalysed by adenosylcobinamide-GDP ribazoletransferase: TepRe1_1005.

## Cobalamin biosynthesis, anaerobic, uroporphyrinogen III => sirohydrochlorin => cobyrinate a,c-diamide (module M00924, partly present)
(1) Uroporphyrinogen III => Precorrin 2. 2 S-Adenosyl-L-methionine + Uroporphyrinogen III <=> 2 S-Adenosyl-L-homocysteine + Precorrin 2 (R03194, EC 2.1.1.107). Catalysed by uroporphyrinogen III methyltransferase / synthase: TepRe1_0463.
(2) Precorrin 2 => Sirohydrochlorin. Precorrin 2 + NAD+ <=> Sirohydrochlorin + NADH + H+ (R03947, EC 1.3.1.76). Catalysed by precorrin-2 dehydrogenase: TepRe1_0465.
(3) Sirohydrochlorin => Cobalt-sirohydrochlorin. Sirohydrochlorin + Cobalt ion <=> Cobalt-sirohydrochlorin + 2 H+ (R05807, EC 4.99.1.3). Catalysed by sirohydrochlorin cobaltochelatase: TepRe1_0451.
(4) Cobalt-sirohydrochlorin => Cobalt-factor III. Cobalt-sirohydrochlorin + S-Adenosyl-L-methionine <=> Cobalt-factor III + S-Adenosyl-L-homocysteine (R05808, EC 2.1.1.151). Catalysed by precorrin-2/cobalt-factor-2 C20-methyltransferase: TepRe1_0456.
(5) Cobalt-factor III => Cobalt-precorrin 4. S-Adenosyl-L-methionine + Cobalt-factor III + Reduced acceptor <=> S-Adenosyl-L-homocysteine + Cobalt-precorrin 4 + Acceptor (R11580, EC 2.1.1.272). Catalysed by precorrin-3B C17-methyltransferase / cobalt-factor III methyltransferase: TepRe1_0459.
(6) Cobalt-precorrin 4 => Cobalt-precorrin 5A. Cobalt-precorrin 4 + S-Adenosyl-L-methionine <=> Cobalt-precorrin 5A + S-Adenosyl-L-homocysteine (R05810, EC 2.1.1.271). Catalysed by precorrin-4/cobalt-precorrin-4 C11-methyltransferase: TepRe1_0457.
(7) Cobalt-precorrin 5A => Cobalt-precorrin 5B. Cobalt-precorrin 5A + H2O <=> Cobalt-precorrin 5B + Acetaldehyde (R07772, EC 3.7.1.12). Catalysed by cobalt-precorrin 5A hydrolase: TepRe1_0458.
(8) Cobalt-precorrin 5B => Cobalt-precorrin 6. Cobalt-precorrin 5B + S-Adenosyl-L-methionine <=> Cobalt-precorrin 6 + S-Adenosyl-L-homocysteine (R07773, EC 2.1.1.195). Catalysed by cobalt-precorrin-5B (C1)-methyltransferase: TepRe1_0453.
(9) Cobalt-precorrin 6 => Cobalt-dihydro-precorrin 6. Cobalt-precorrin 6 + NADH + H+ <=> Cobalt-dihydro-precorrin 6 + NAD+ (R05812, EC 1.3.1.106). Catalysed by precorrin-6A/cobalt-precorrin-6A reductase: TepRe1_0460.
(10) Cobalt-dihydro-precorrin 6 => Cobalt-precorrin 7. Reaction R07774. No gene is listed for this step.
(11) Cobalt-precorrin 7 => Cobalt-precorrin 8. Cobalt-precorrin 7 + S-Adenosyl-L-methionine <=> Cobalt-precorrin 8 + S-Adenosyl-L-homocysteine (R07775, EC 2.1.1.289). Catalysed by cobalt-precorrin-7 (C5)-methyltransferase: TepRe1_0454.
(12) Cobalt-precorrin 8 <=> Cobyrinate (R05814, EC 5.4.99.60). Catalysed by precorrin-8X/cobalt-precorrin-8 methylmutase: TepRe1_0452.
(13) Cobyrinate => Cob(II)yrinate a,c diamide. Cobyrinate + 2 L-Glutamine + 2 ATP + 2 H2O <=> Cob(II)yrinate a,c diamide + 2 L-Glutamate + 2 ADP + 2 Orthophosphate (R05815, EC 6.3.5.11). Catalysed by cobyrinic acid a,c-diamide synthase: TepRe1_0450.

## Siroheme biosynthesis, glutamyl-tRNA => siroheme (module M00846, partly present)
(1) L-Glutamyl-tRNA(Glu) => (S)-4-Amino-5-oxopentanoate. L-Glutamyl-tRNA(Glu) + NADPH + H+ <=> (S)-4-Amino-5-oxopentanoate + tRNA(Glu) + NADP+ (R04109, EC 1.2.1.70). Catalysed by glutamyl-tRNA reductase: TepRe1_0461.
(2) (S)-4-Amino-5-oxopentanoate => 5-Aminolevulinate. 5-Aminolevulinate <=> (S)-4-Amino-5-oxopentanoate (R02272, EC 5.4.3.8). Catalysed by glutamate-1-semialdehyde 2,1-aminomutase: TepRe1_0466.
(3) 5-Aminolevulinate => Porphobilinogen. 2 5-Aminolevulinate <=> Porphobilinogen + 2 H2O (R00036, EC 4.2.1.24). Catalysed by porphobilinogen synthase: TepRe1_0464.
(4) Porphobilinogen => Hydroxymethylbilane. 4 Porphobilinogen + H2O <=> Hydroxymethylbilane + 4 Ammonia (R00084, EC 2.5.1.61). Catalysed by hydroxymethylbilane synthase: TepRe1_0462.
(5) Hydroxymethylbilane => Uroporphyrinogen III. Hydroxymethylbilane <=> Uroporphyrinogen III + H2O (R03165, EC 4.2.1.75). Catalysed by uroporphyrinogen III methyltransferase / synthase: TepRe1_0463.
(6) Uroporphyrinogen III => Precorrin 2. Reaction R03194 (TepRe1_0463), as in step 1 of module M00924.
(7) Precorrin 2 => Sirohydrochlorin. Reaction R03947 (TepRe1_0465), as in step 2 of module M00924.
(8) Sirohydrochlorin => Siroheme. Reaction R02864. No gene is listed for this step.

## Cobalamin biosynthesis, aerobic, uroporphyrinogen III => precorrin 2 => cobyrinate a,c-diamide (module M00925, partly present)
(1) Uroporphyrinogen III => Precorrin 2. Reaction R03194 (TepRe1_0463), as in step 1 of module M00924.
(2) Precorrin 2 => Precorrin 3A. S-Adenosyl-L-methionine + Precorrin 2 <=> S-Adenosyl-L-homocysteine + Precorrin 3A + H+ (R03948, EC 2.1.1.130). Catalysed by precorrin-2/cobalt-factor-2 C20-methyltransferase: TepRe1_0456.
(3) Precorrin 3A => Precorrin 3B. Reaction R05217. No gene is listed for this step.
(4) Precorrin 3B => Precorrin 4. S-Adenosyl-L-methionine + Precorrin 3B <=> S-Adenosyl-L-homocysteine + Precorrin 4 (R05180, EC 2.1.1.131). Catalysed by precorrin-3B C17-methyltransferase / cobalt-factor III methyltransferase: TepRe1_0459.
(5) Precorrin 4 => Precorrin 5. S-Adenosyl-L-methionine + Precorrin 4 <=> S-Adenosyl-L-homocysteine + Precorrin 5 (R05181, EC 2.1.1.133). Catalysed by precorrin-4/cobalt-precorrin-4 C11-methyltransferase: TepRe1_0457.
(6) Precorrin 5 => Precorrin 6X. Reaction R05219. No gene is listed for this step.
(7) Precorrin 6X => Precorrin 6Y. Precorrin 6Y + NADP+ <=> Precorrin 6X + NADPH + H+ (R05150, EC 1.3.1.54). Catalysed by precorrin-6A/cobalt-precorrin-6A reductase: TepRe1_0460.
(8) Precorrin 6Y => Precorrin 8X. Reaction R05149. No gene is listed for this step.
(9) Precorrin 8X <=> Hydrogenobyrinate (R05177, EC 5.4.99.61). Catalysed by precorrin-8X/cobalt-precorrin-8 methylmutase: TepRe1_0452.
(10) Hydrogenobyrinate => Hydrogenobyrinate a,c diamide. Hydrogenobyrinate + 2 L-Glutamine + 2 ATP + 2 H2O <=> Hydrogenobyrinate a,c diamide + 2 Orthophosphate + 2 L-Glutamate + 2 ADP (R05224, EC 6.3.5.9). Catalysed by cobyrinic acid a,c-diamide synthase: TepRe1_0450.
(11) Hydrogenobyrinate a,c diamide => Cob(II)yrinate a,c diamide. Reaction R05227. No gene is listed for this step.

## Further reactions
* Cob(I)yrinate a,c diamide => Adenosyl cobyrinate a,c diamide. Cob(I)yrinate a,c diamide + ATP <=> Adenosyl cobyrinate a,c diamide + Triphosphate (R05220, EC 2.5.1.17). Catalysed by cob(I)alamin adenosyltransferase: TepRe1_1208, TepRe1_1680.
* Protoporphyrin => Magnesium protoporphyrin. ATP + Protoporphyrin + Magnesium cation + H2O <=> ADP + Orthophosphate + Magnesium protoporphyrin + 2 H+ (R03877, EC 6.6.1.1). Catalysed by magnesium chelatase subunit D: TepRe1_1443; magnesium chelatase subunit I: TepRe1_1444.
* Fe2+ => Fe3+. Oxygen + 4 Fe2+ + 4 H+ <=> 4 Fe3+ + 2 H2O (R00078, EC 1.16.3.1). Catalysed by bacterioferritin: TepRe1_0133.
* Cob(I)alamin => Cobamide coenzyme. ATP + Cob(I)alamin <=> Triphosphate + Cobamide coenzyme (R01492, EC 2.5.1.17). Catalysed by cob(I)alamin adenosyltransferase: TepRe1_1208, TepRe1_1680.
* L-Threonine => L-Threonine O-3-phosphate. L-Threonine + ATP <=> L-Threonine O-3-phosphate + ADP (R06531, EC 2.7.1.177). Catalysed by L-threonine kinase: TepRe1_1002.
* L-Threonine O-3-phosphate => D-1-Aminopropan-2-ol O-phosphate. L-Threonine O-3-phosphate <=> D-1-Aminopropan-2-ol O-phosphate + CO2 (R06530, EC 4.1.1.81). Catalysed by threonine-phosphate decarboxylase: TepRe1_1003.
* Cobinamide => Adenosyl cobinamide. ATP + Cobinamide <=> Triphosphate + Adenosyl cobinamide (R07268, EC 2.5.1.17). Catalysed by cob(I)alamin adenosyltransferase: TepRe1_1208, TepRe1_1680.

## Compounds on the reference map, across all species
L-Glutamate; Heme; Glycine; L-Threonine; Cobamide coenzyme; 5-Aminolevulinate; Bilirubin; Biliverdin; Cytochrome c; Cob(II)alamin; Siroheme; Cob(I)alamin; Porphobilinogen; Aquacob(III)alamin; Hydroxymethylbilane; Uroporphyrinogen III; Protoporphyrinogen IX; Hemoglobin; Chlorophyllide; Protoporphyrin; Precorrin 2; Uroporphyrin III; 4,5-Dioxopentanoate; Cyanocobalamin; Protochlorophyllide; L-Glutamyl-tRNA(Glu); Transferrin[Fe(II)]2; Dimethylbenzimidazole; Transferrin[Fe(III)]2; (R)-1-Aminopropan-2-ol; Coproporphyrinogen III; Aminoimidazole ribotide; Magnesium protoporphyrin; (S)-4-Amino-5-oxopentanoate; D-1-Aminopropan-2-ol O-phosphate; Magnesium protoporphyrin monomethyl ester; N1-(5-Phospho-alpha-D-ribosyl)-5,6-dimethylbenzimidazole; Chlorophyll a; Chlorophyll b; Uroporphyrinogen I; Uroporphyrin I; Coproporphyrinogen I; Coproporphyrin I; Coproporphyrin III; Precorrin 3A; Cobyrinate; Cobinamide; alpha-Ribazole; Coenzyme F430; Sirohydrochlorin; Apoferritin; Apotransferrin; Oxyhemoglobin; Myoglobin; Cytochrome a; Catalase; Peroxidase; (3Z)-Phycocyanobilin; Bilirubin beta-diglucuronide; L-Urobilinogen; I-Urobilinogen; D-Urobilinogen; L-Urobilin; Urobilin; D-Urobilin; Pheophytin a; Bacteriopheophytin; (3Z)-Phycoerythrobilin; (3Z)-Phytochromobilin; Precorrin 6Y; Precorrin 6X; Hydrogenobyrinate; Precorrin 3B; Precorrin 4; Precorrin 8X; Precorrin 5; Hydrogenobyrinate a,c diamide; Cob(II)yrinate a,c diamide; Cob(I)yrinate a,c diamide; Adenosyl cobyrinate a,c diamide; Adenosyl cobyrinate hexaamide; Adenosyl cobinamide; Adenosyl cobinamide phosphate; Adenosine-GDP-cobinamide; Bacteriochlorophyll a; Bacteriochlorophyll b; Cobalt-sirohydrochlorin; Cobalt-precorrin 4; Cobalt-precorrin 6; Cobalt-dihydro-precorrin 6; Cobalt-precorrin 8; 15,16-Dihydrobiliverdin; 13(1)-Hydroxy-magnesium-protoporphyrin IX 13-monomethyl ester; 13(1)-Oxo-magnesium-protoporphyrin IX 13-monomethyl ester; Divinylprotochlorophyllide; Divinyl chlorophyllide a; Divinylchlorophyll a; Zn-Bacteriochlorophyll a; L-Threonine O-3-phosphate; Fe2+; Fe3+; Heme A; Heme O; Cobalt-precorrin 5A; Cobalt-precorrin 5B; Cobalt-precorrin 7; 7(1)-Hydroxychlorophyllide a; Chlorophyllide b; Cobalt-factor III; Pheophorbide a; Red chlorophyll catabolite; Pyropheophorbide a; Primary fluorescent chlorophyll catabolite; 7(1)-Hydroxychlorophyll a; 3-Vinylbacteriochlorophyllide a; 3-Hydroxyethylbacteriochlorophyllide a; 3-Hydroxyethylchlorophyllide a; Bacteriochlorophyllide a; Bacteriochlorophyllide b; 8-Ethyl-12-methyl-3-vinylbacteriochlorophyllide d; Bacteriochlorophyllide d; Bacteriochlorophyllide c; Bacteriochlorophyll d; Bacteriochlorophyll c; Ferritin; 5-Oxo-delta-bilirubin; Geranylgeranyl bacteriochlorophyllide a; Fe-coproporphyrin III; 8,12-Diethyl-3-vinylbacteriochlorophyllide d; 12-Ethyl-8-propyl-3-vinylbacteriochlorophyllide d; 12-Ethyl-8-isobutyl-3-vinylbacteriochlorophyllide d; 8-Ethyl-12-methylbacteriochlorophyllide d; 8,12-Diethylbacteriochlorophyllide d; 12-Ethyl-8-propylbacteriochlorophyllide d; 12-Ethyl-8-isobutylbacteriochlorophyllide d; Geranylgeranyl bacteriochlorophyllide b; Nickel-sirohydrochlorin; Nickel-sirohydrochlorin a,c-diamide; 15,17(3)-Seco-F430-17(3)-acid; Bacteriochlorophyllide e; Biliverdin-IX-delta; Biliverdin-IX-beta; 5-Hydroxybenzimidazole; 12,18-Didecarboxysiroheme; Dihydro-heme d1; Heme d1; 5-Methoxybenzimidazole; 5-Methoxy-6-methylbenzimidazole

## Modules complete in this genome
* Cobalamin biosynthesis, cobyrinate a,c-diamide => cobalamin (M00122)

## Related pathways
* Purine metabolism; Alanine, aspartate and glutamate metabolism; Glycine, serine and threonine metabolism; Riboflavin metabolism
